Organism: Vibrio ruber DSM 16370. Proteins placed by automatic annotation (unreviewed entries).

Sub-pathway: 3-deoxy-D-manno-octulosonate from D-ribulose 5-phosphate
Step 2 of 3: 3-deoxy-8-phosphooctulonate synthase (EC 2.5.1.55). Genes: kdsA (VR7878_01011, A0A1R4LEI0)
  D-arabinose 5-phosphate + phosphoenolpyruvate + H2O = 3-deoxy-alpha-D-manno-2-octulosonate-8-phosphate + phosphate [RHEA:14053]

Pathway: 3-deoxy-D-manno-octulosonate biosynthesis (carbohydrate biosynthesis) in Vibrio ruber DSM 16370.
